Pyrimidine metabolism in Mycobacterium aurum NCTC 10437
Subsystem of EMBL GEMs Mycobacterium aurum NCTC 10437, a genome-scale metabolic model of Mycobacterium aurum NCTC 10437. It holds 3 reactions and 2 genes.
The model file names no subsystems; reactions are grouped by the subsystem or pathway that their identifiers have in BiGG, VMH, KEGG or MetaCyc, so a group may be only a fragment of its pathway.

1. DCTP deaminase (DCTPD2), EC 3.5.4.13
   CTP + H+ + H2O => Ammonium + UTP  (cytosol)
   Genes: WP_048632606.1

2. ITP:cytidine 5'-phosphotransferase (ITCY), EC 2.7.1.48
   Cytidine + ITP => CMP + H+ + IDP  (cytosol)
   Genes: WP_048631450.1

3. Uridine kinase (ITP:Uridine) (URIK3), EC 2.7.1.48
   ITP + Uridine => H+ + IDP + UMP  (cytosol)
   Genes: WP_048631450.1